Pentose phosphate pathway - Erythrobacter sp. THAF29
KEGG pathway erf00030
Organism: Erythrobacter sp. THAF29 (Prokaryotes > Bacteria > Alphaproteobacteria > Erythrobacter)
The steps and any description are KEGG's general ones. This genome's genes are matched to them by orthology.
Class: Metabolism > Carbohydrate metabolism

The pentose phosphate pathway is a process of glucose turnover that produces NADPH as reducing equivalents and pentoses as essential parts of nucleotides. There are two different phases in the pathway. One is irreversible oxidative phase in which glucose-6P is converted to ribulose-5P by oxidative decarboxylation, and NADPH is generated. The other is reversible non-oxidative phase in which phosphorylated sugars are interconverted to generate xylulose-5P, ribulose-5P, and ribose-5P. Phosphoribosyl pyrophosphate (PRPP) formed from ribose-5P is an activated compound used in the biosynthesis of histidine and purine/pyrimidine nucleotides. This pathway map also shows the Entner-Doudoroff pathway where 6-P-gluconate is dehydrated and then cleaved into pyruvate and glyceraldehyde-3P.

Pentose phosphate pathway, non-oxidative phase, fructose-6P => ribose-5P (module M00007, complete in this genome):
(1) D-Fructose 6-phosphate + D-Glyceraldehyde 3-phosphate <=> D-Erythrose 4-phosphate + D-Xylulose 5-phosphate (R01067, EC 2.2.1.1). Catalysed by transketolase: tktA (FIU90_09225).
(2) D-Erythrose 4-phosphate + D-Fructose 6-phosphate <=> Sedoheptulose 7-phosphate + D-Glyceraldehyde 3-phosphate. Sedoheptulose 7-phosphate + D-Glyceraldehyde 3-phosphate <=> D-Erythrose 4-phosphate + D-Fructose 6-phosphate (R08575, EC 2.2.1.2). Catalysed by transaldolase: tal (FIU90_12535).
(3) Sedoheptulose 7-phosphate + D-Glyceraldehyde 3-phosphate <=> D-Ribose 5-phosphate + D-Xylulose 5-phosphate (R01641, EC 2.2.1.1). Catalysed by transketolase: tktA.
(4) D-Xylulose 5-phosphate <=> D-Ribulose 5-phosphate. D-Ribulose 5-phosphate <=> D-Xylulose 5-phosphate (R01529, EC 5.1.3.1). Catalysed by ribulose-phosphate 3-epimerase: rpe (FIU90_02860).
(5) D-Ribulose 5-phosphate <=> D-Ribose 5-phosphate. D-Ribose 5-phosphate <=> D-Ribulose 5-phosphate (R01056, EC 5.3.1.6). Catalysed by ribose 5-phosphate isomerase B: ywlF (FIU90_09650).

Entner-Doudoroff pathway, glucose-6P => glyceraldehyde-3P + pyruvate (module M00008, complete in this genome):
(1) beta-D-Glucose 6-phosphate => D-Glucono-1,5-lactone 6-phosphate. beta-D-Glucose 6-phosphate + NADP+ <=> D-Glucono-1,5-lactone 6-phosphate + NADPH + H+ (R02736, EC 1.1.1.363, 1.1.1.49). Catalysed by glucose-6-phosphate 1-dehydrogenase: zwf (FIU90_05055).
(2) D-Glucono-1,5-lactone 6-phosphate => 6-Phospho-D-gluconate. D-Glucono-1,5-lactone 6-phosphate + H2O <=> 6-Phospho-D-gluconate (R02035, EC 3.1.1.31). Catalysed by 6-phosphogluconolactonase: pgl (FIU90_14840).
(3) 6-Phospho-D-gluconate => 2-Dehydro-3-deoxy-6-phospho-D-gluconate. 6-Phospho-D-gluconate <=> 2-Dehydro-3-deoxy-6-phospho-D-gluconate + H2O (R02036, EC 4.2.1.12). Catalysed by phosphogluconate dehydratase: edd (FIU90_05050).
(4) 2-Dehydro-3-deoxy-6-phospho-D-gluconate <=> D-Glyceraldehyde 3-phosphate + Pyruvate (R05605, EC 4.1.2.14). Catalysed by 2-dehydro-3-deoxyphosphogluconate aldolase / (4S)-4-hydroxy-2-oxoglutarate aldolase: eda (FIU90_14005).

Pentose phosphate pathway (Pentose phosphate cycle) (module M00004, partly present):
(1) beta-D-Glucose 6-phosphate => D-Glucono-1,5-lactone 6-phosphate. Reaction R02736 (zwf), as in step 1 of module M00008. Alternatively: beta-D-Glucose 6-phosphate + NAD+ <=> D-Glucono-1,5-lactone 6-phosphate + NADH + H+ (R10907, EC 1.1.1.363). Catalysed by glucose-6-phosphate 1-dehydrogenase: zwf.
(2) D-Glucono-1,5-lactone 6-phosphate => 6-Phospho-D-gluconate. Reaction R02035 (pgl), as in step 2 of module M00008.
(3) 6-Phospho-D-gluconate => D-Ribulose 5-phosphate. Reaction R01528 or R10221. No gene is listed for this step.
(4) D-Ribulose 5-phosphate <=> D-Xylulose 5-phosphate. Reaction R01529 (rpe), as in step 4 of module M00007.
(5) From the product of step 3: D-Ribulose 5-phosphate <=> D-Ribose 5-phosphate. Reaction R01056 (ywlF), as in step 5 of module M00007.
(6) D-Ribose 5-phosphate + D-Xylulose 5-phosphate <=> Sedoheptulose 7-phosphate + D-Glyceraldehyde 3-phosphate. Reaction R01641 (tktA), as in step 3 of module M00007.
(7) Sedoheptulose 7-phosphate + D-Glyceraldehyde 3-phosphate <=> D-Erythrose 4-phosphate + D-Fructose 6-phosphate. Reaction R08575 (tal), as in step 2 of module M00007.
(8) D-Erythrose 4-phosphate + D-Xylulose 5-phosphate <=> D-Fructose 6-phosphate + D-Glyceraldehyde 3-phosphate. Reaction R01067 (tktA), as in step 1 of module M00007.
(9) D-Fructose 6-phosphate <=> alpha-D-Glucose 6-phosphate. alpha-D-Glucose 6-phosphate <=> D-Fructose 6-phosphate (R13199, EC 5.3.1.9). Catalysed by glucose-6-phosphate isomerase: pgi (FIU90_08795).
(10) alpha-D-Glucose 6-phosphate <=> beta-D-Glucose 6-phosphate (R02739, EC 5.3.1.9). Catalysed by glucose-6-phosphate isomerase: pgi.

Further reactions:
* D-Fructose 1,6-bisphosphate <=> D-Glyceraldehyde 3-phosphate. D-Fructose 1,6-bisphosphate <=> Glycerone phosphate + D-Glyceraldehyde 3-phosphate (R01068, EC 4.1.2.13). Catalysed by fructose-bisphosphate aldolase, class I: fda (FIU90_09250).
* D-Ribose 5-phosphate <=> 5-Phospho-alpha-D-ribose 1-diphosphate. ATP + D-Ribose 5-phosphate <=> AMP + 5-Phospho-alpha-D-ribose 1-diphosphate (R01049, EC 2.7.6.1). Catalysed by ribose-phosphate pyrophosphokinase: prs (FIU90_01370).
* 2-Dehydro-3-deoxy-D-gluconate => 2-Dehydro-3-deoxy-6-phospho-D-gluconate. ATP + 2-Dehydro-3-deoxy-D-gluconate <=> ADP + 2-Dehydro-3-deoxy-6-phospho-D-gluconate (R01541, EC 2.7.1.45). Catalysed by 2-dehydro-3-deoxygluconokinase: kdgK2 (FIU90_09090).
* D-Fructose 6-phosphate <=> D-Fructose 1,6-bisphosphate. Diphosphate + D-Fructose 6-phosphate <=> Orthophosphate + D-Fructose 1,6-bisphosphate (R00764, EC 2.7.1.90). Catalysed by diphosphate-dependent phosphofructokinase: pfp (FIU90_10930).
* D-Fructose 1,6-bisphosphate => D-Fructose 6-phosphate. D-Fructose 1,6-bisphosphate + H2O <=> D-Fructose 6-phosphate + Orthophosphate (R00762, EC 3.1.3.11). Catalysed by fructose-1,6-bisphosphatase II / sedoheptulose-1,7-bisphosphatase: glpX (FIU90_01380).
* alpha-D-Glucose 6-phosphate <=> beta-D-Fructose 6-phosphate (R02740, EC 5.3.1.9). Catalysed by glucose-6-phosphate isomerase: pgi.
* D-Glucose => D-Glucono-1,5-lactone. D-Glucose + Ubiquinone <=> D-Glucono-1,5-lactone + Ubiquinol (R06620, EC 1.1.5.2). Catalysed by quinoprotein glucose dehydrogenase: gcd (FIU90_05195).

Modules complete in this genome:
* PRPP biosynthesis, ribose-5P => PRPP (M00005)
* Pentose phosphate pathway, non-oxidative phase, fructose-6P => ribose-5P (M00007)
* Entner-Doudoroff pathway, glucose-6P => glyceraldehyde-3P + pyruvate (M00008)
